# Methane metabolism - Vibrio chagasii YSX05
KEGG pathway vcg00680
Organism: Vibrio chagasii YSX05
Genes are placed on KEGG's reference pathway by orthology. The organism may not use every step.
Only part of this genome's gene assignments is listed here.
Class: Metabolism > Energy metabolism

Serine biosynthesis, glycerate-3P => serine (module M00020, partly present)
(1) 3-Phospho-D-glycerate => 3-Phosphonooxypyruvate. Reaction R01513.
(2) 3-Phosphonooxypyruvate => O-Phospho-L-serine. O-Phospho-L-serine + 2-Oxoglutarate <=> 3-Phosphonooxypyruvate + L-Glutamate (R04173, EC 2.6.1.52). Catalysed by phosphoserine aminotransferase: serC (L0991_07415).
(3) O-Phospho-L-serine => L-Serine. O-Phospho-L-serine + H2O <=> L-Serine + Orthophosphate (R00582, EC 3.1.3.3). Catalysed by phosphoserine phosphatase: serB (L0991_00905).

Further reactions
* Phosphoenolpyruvate => Oxaloacetate. Orthophosphate + Oxaloacetate <=> H2O + Phosphoenolpyruvate + CO2 (R00345, EC 4.1.1.31). Catalysed by phosphoenolpyruvate carboxylase: ppc (L0991_22870).
* Acetyl phosphate <=> Acetyl-CoA. Acetyl-CoA + Orthophosphate <=> CoA + Acetyl phosphate (R00230, EC 2.3.1.8). Catalysed by phosphate acetyltransferase: pta (L0991_02660).
* Acetate <=> Acetyl-CoA. ATP + Acetate + CoA <=> AMP + Diphosphate + Acetyl-CoA (R00235, EC 6.2.1.1). Catalysed by acetyl-CoA synthetase: acs (L0991_23130).
* D-Fructose 1,6-bisphosphate => D-Fructose 6-phosphate. D-Fructose 1,6-bisphosphate + H2O <=> D-Fructose 6-phosphate + Orthophosphate (R00762, EC 3.1.3.11). Catalysed by fructose-1,6-bisphosphatase II: glpX (L0991_22950).
* D-Fructose 6-phosphate => D-Fructose 1,6-bisphosphate. ATP + D-Fructose 6-phosphate <=> ADP + D-Fructose 1,6-bisphosphate (R00756, EC 2.7.1.11). Catalysed by 6-phosphofructokinase 1: pfkA (L0991_22990).
